Organism: Cardamine hirsuta
Source: MapMan bin assignment (PLAZA 5.0)

Plastidial (19):
CARHR214300, CARHR098980, CARHR063320, CARHR197160, CARHR009960, CARHR110500, CARHR155520, CARHR023840, CARHR249270, CARHR197120, CARHR220730, CARHR232680, CARHR251380, CARHR245910, CARHR106180, CARHR187000, CARHR153640, CARHR063170, CARHR075610

Mitochondrial (17):
CARHR005830, CARHR029380, CARHR042130, CARHR058230, CARHR068220, CARHR091140, CARHR098210, CARHR098230, CARHR133900, CARHR139180, CARHR148930, CARHR171470, CARHR171700, CARHR268230, CARHR274550, CARHR278250, CARHR282880

MapMan bin: RNA processing > organelle machinery > pre-mRNA splicing
Identifier: 16.11.4
Parent bin: RNA processing > organelle machinery
Child terms with annotated genes: RNA processing > organelle machinery > pre-mRNA splicing > plastidial RNA splicing (19); RNA processing > organelle machinery > pre-mRNA splicing > mitochondrial RNA splicing (17)
